Path2Models BMID000000141765: Streptomycin biosynthesis
Organism: Pseudoalteromonas sp. (strain SM9913)
6 reactions and 8 genes.
The model assigns no subsystems; reactions are grouped by the KEGG pathway of their KEGG reaction, so a group may be only a fragment of its pathway. Arrows are two-way because the pipeline did not curate directions.

1. ATP:D-glucose 6-phosphotransferase (MNXR2720_i), EC 2.7.1.1, 2.7.1.2
   H(+) + beta-D-glucose 6-phosphate(2-) + ADP ⇌ ATP + D-glucopyranose  (intracellular)
   Genes: PSM_A1392

2. dTDPglucose 4,6-hydro-lyase (MNXR5009_i), EC 4.2.1.46
   H2O + dTDP-4-dehydro-6-deoxy-alpha-D-glucose ⇌ dTDP-alpha-D-glucose  (intracellular)
   Genes: PSM_A0441 or MetaCyc_GH93_451_MONOMER

3. dTTP:alpha-D-glucose-1-phosphate thymidylyltransferase (MNXR31449_i), EC 2.7.7.24, 2.7.7.33
   H(+) + diphosphate(3-) + dTDP-alpha-D-glucose ⇌ H(+) + dTTP(3-) + alpha-D-glucose 1-phosphate(2-)  (intracellular)
   Genes: PSM_A0442 or MetaCyc_GH93_452_MONOMER

4. alpha-D-Glucose 1-phosphate 1,6-phosphomutase (MNXR53829_i), EC 5.4.2.2, 5.4.2.5
   beta-D-glucose 6-phosphate(2-) ⇌ alpha-D-glucose 1-phosphate(2-)  (intracellular)
   Genes: PSM_A1607

5. 1D-myo-inositol-3-phosphate lyase (isomerizing) (MNXR60386_i), EC 5.5.1.4
   beta-D-glucose 6-phosphate(2-) ⇌ 1D-myo-inositol 3-phosphate(2-)  (intracellular)

6. 1D-myo-Inositol 3-phosphate phosphohydrolase (MNXR3546_i), EC 3.1.3.25
   H2O + 1D-myo-inositol 3-phosphate(2-) ⇌ myo-inositol + phosphate  (intracellular)
   Genes: PSM_A2768 or MetaCyc_GH93_2803_MONOMER

Genes: PSM_A1392, PSM_A2768, MetaCyc_GH93_2803_MONOMER, PSM_A0441, MetaCyc_GH93_451_MONOMER, PSM_A0442, MetaCyc_GH93_452_MONOMER, PSM_A1607